Organism: Mobiluncus mulieris ATCC 35239. Proteins placed by automatic annotation (unreviewed entries).

Sub-pathway: ppGpp from GTP
Step 1 of 2: GTP diphosphokinase (EC 2.7.6.5). Genes: relA (HMPREF0580_1550, E0QRN5)
  GTP + ATP = guanosine 3'-diphosphate 5'-triphosphate + AMP [RHEA:22088]

Pathway: ppGpp biosynthesis (purine metabolism) in Mobiluncus mulieris ATCC 35239.
